Tetrahydrofolate biosynthesis in Thermotomaculum hydrothermale

Class: Cofactor biosynthesis. Proteins placed by automatic annotation (unreviewed entries).

Other members. Genes: folK (TTHT_0476, A0A7R6PT01)
